Organism: Homo sapiens
Evidence: text mining, prediction, high-throughput screens or automatic expansion of pathway diagrams; not curated as such by hand

Text-mined or predicted regulation:
1. FOXN4 (Forkhead box protein N4) induces transcription of [this gene product] [GEREDB; PMID 15363391]
2. HOXD8 (Homeobox protein Hox-D8) induces transcription of [this gene product] [GEREDB; PMID 19825936]
3. MAZ (Myc-associated zinc finger protein) induces transcription of [this gene product] [GEREDB; PMID 18400094]
4. STAT1 (Signal transducer and activator of transcription 1-alpha/beta) regulates transcription of [this gene product] [PAZAR, DoRothEA confidence D; PMID 17558387]
5. Transcription factors without a cited paper, each regulates transcription of [this gene product]: ASCL1, HHEX, MYBL2, SOX13, TGIF2 [ReMap, DoRothEA confidence D]; CEBPA [PAZAR, ReMap, DoRothEA confidence B]; CTCF, E2F1, EGR1, ETS1, FOS, FOXA1, GATA2, GATA3, HNF4A, PRDM14, SOX2, TFAP2C [PAZAR, DoRothEA confidence D]; ZNF263 [ENCODE-proximal]

Target: PROX1
Identifier: Q92786
Protein name: Prospero homeobox protein 1